NTHL1: predicted functional interactions
Reactome functional interaction network. Organism: Homo sapiens.

- NTHL1 has a predicted functional interaction (classifier score) with MMS19 (0.92), MUTYH (0.89), NUDT1 (0.90), PCNA (0.89), RPA1 (0.93), UNG (0.92).